One subsystem of EMBL GEMs Mycobacterium fragae DSM 45731, a genome-scale metabolic model of Mycobacterium fragae DSM 45731: 17 reactions and 36 genes.
The model file names no subsystems; reactions are grouped by the subsystem or pathway that their identifiers have in BiGG, VMH, KEGG or MetaCyc, so a group may be only a fragment of its pathway.

- 2 H+ [cytosol] + 0.5 O2 [cytosol] + Ubiquinol-8 [cytosol] => H2O [cytosol] + Ubiquinone-8 [cytosol] + 2 H+ [extracellular space]. Cytochrome oxidase bd (ubiquinol-8: 2 protons), encoded by WP_085199094.1 and WP_085199095.1 and WP_085199480.1 and WP_085199486.1.
- Ubiquinone-8 [cytosol] + D-Glucose [periplasm] + H2O [periplasm] => Ubiquinol-8 [cytosol] + D-Gluconate [periplasm] + H+ [periplasm]. Glucose dehydrogenase (ubiquinone-8 as acceptor) (periplasm), encoded by WP_085193184.1.
- L-Lactate + Ubiquinone-8 => Pyruvate + Ubiquinol-8 in the cytosol. L-Lactate dehydrogenase (ubiquinone) (EC 1.1.2.3), encoded by WP_085196474.1 or WP_085200033.1.
- H2O + Pyruvate + Ubiquinone-8 => Acetate + CO2 + Ubiquinol-8 in the cytosol. Pyruvate oxidase, encoded by WP_085194570.1.
- H+ + NADH + Ubiquinone-8 => NAD+ + Ubiquinol-8 in the cytosol. NADH dehydrogenase (ubiquinone-8 ), encoded by WP_085195026.1 or WP_085195489.1 or WP_085197852.1.
- 2-Demethylmenaquinone 8 + H+ + NADH => 2-Demethylmenaquinol 8 + NAD+ in the cytosol. NADH dehydrogenase (demethylmenaquinone-8 & 0 protons), encoded by WP_085195026.1 or WP_085195489.1.
- H+ + NADPH + Ubiquinone-8 => NADP+ + Ubiquinol-8 in the cytosol. NADPH Quinone Reductase (Ubiquinone-8), encoded by WP_085196645.1.
- NAD+ + NADPH => NADH + NADP+ in the cytosol. NAD transhydrogenase (EC 1.6.1.3), encoded by WP_085199366.1 and WP_085199367.1 and WP_085199368.1.
- 2 H+ [cytosol] + Nitrate [cytosol] + Ubiquinol-8 [cytosol] => H2O [cytosol] + Nitrite [cytosol] + Ubiquinone-8 [cytosol] + 2 H+ [extracellular space]. Nitrate reductase (Ubiquinol-8), encoded by WP_085193654.1 and WP_085193656.1 and WP_085193658.1 and WP_085193660.1.
- 5 H+ + 3 NADH + Nitrite => 2 H2O + 3 NAD+ + Ammonium in the cytosol. Nitrite Reductase (NADH) (EC 1.7.1.4), encoded by WP_085199078.1 and WP_085199079.1 and WP_085199626.1.
- H+ + NADPH + Ubiquinone => NADP+ + Ubiquinol in the cytosol. QRr, encoded by WP_085196743.1.
- H+ + NADPH + Oxidized thioredoxin => NADP+ + Reduced thioredoxin in the cytosol. Thioredoxin reductase (NADPH) (EC 1.8.1.9), encoded by WP_085196330.1 or WP_085196672.1 or WP_085197784.1 or WP_085198905.1 or WP_085199203.1 or WP_085199234.1.
- 2 H+ [cytosol] + 2 Ferricytochrome c [cytosol] + Ubiquinol [cytosol] => 2 H+ [extracellular space] + 2 Ferrocytochrome c C42H53FeN8O6S2 [cytosol] + Ubiquinone [cytosol]. CYO1a, encoded by WP_085199809.1 and WP_085199810.1 and WP_085200085.1.
- 0.5 O2 + 2 Ferrocytochrome c C42H53FeN8O6S2 => H2O + 2 Ferricytochrome c in the cytosol. CYO1b, encoded by WP_085193408.1 and WP_085194165.1 and WP_085199811.1 and WP_085200084.1.
- L-Lactate + Menaquinone 8 => Menaquinol 8 + Pyruvate in the cytosol. L-Lactate dehydrogenase (menaquinone) (EC 1.1.2.3), encoded by WP_085196474.1 or WP_085200033.1.
- 2 H+ [cytosol] + Menaquinol 8 [cytosol] + Nitrate [cytosol] => H2O [cytosol] + Menaquinone 8 [cytosol] + Nitrite [cytosol] + 2 H+ [extracellular space]. Nitrate reductase (Menaquinol-8), encoded by WP_085193654.1 and WP_085193656.1 and WP_085193658.1 and WP_085193660.1.
- H+ + Menaquinone 8 + NADH => Menaquinol 8 + NAD+ in the cytosol. NADH dehydrogenase (menaquinone-8 & 0 protons), encoded by WP_085195026.1 or WP_085195489.1.

Subsystem: Oxidative Phosphorylation